Organism: Chenopodium quinoa
Source: MapMan bin assignment (PLAZA 5.0)

Feruroyl-coenzyme A transferase (4):
AUR62029565, AUR62038834, LOC110681813, LOC110694661

MapMan bin: Cell wall organisation > cutin and suberin > alkyl-hydrocinnamate biosynthesis
Identifier: 21.9.2
Parent bin: Cell wall organisation > cutin and suberin
Child terms with annotated genes: Cell wall organisation > cutin and suberin > alkyl-hydrocinnamate biosynthesis > feruroyl-coenzyme A transferase (4)
